MapMan bin: Chromatin organisation > DNA methylation > ROS1-mediated DNA demethylation > ROS1-recruitment complex > transposon-derived factor HDP2
Species: Chenopodium quinoa
Database: MapMan bin assignment (PLAZA 5.0)
Identifier: 12.5.3.2.5
Parent bin: Chromatin organisation > DNA methylation > ROS1-mediated DNA demethylation > ROS1-recruitment complex

Genes assigned to this bin (3):
- LOC110710370 (uncharacterized LOC110710370)
- LOC110696275 (uncharacterized LOC110696275)
- LOC110698416 (uncharacterized LOC110698416)
